Oxidative phosphorylation in Actinacidiphila rubida

Class: Energy metabolism. Proteins placed by automatic annotation (unreviewed entries).

Member: cytochrome-c oxidase (EC 7.1.1.9). Genes: SAMN05216267_1008209 (A0A1H8IQB9)
  4 Fe(II)-[cytochrome c] + O2 + 8 H(+)(in) = 4 Fe(III)-[cytochrome c] + 2 H2O + 4 H(+)(out) [RHEA:11436]
